Methionine salvage pathway

Organism: Oryza minuta
Source: Plant Reactome R-OMI-1119624; GO: L-methionine salvage (GO:0071267)

Inferred computationally, by protein orthology, from the curated rice pathway; names of forms and residue numbers follow that pathway's proteins.

Part of: Amino acid metabolism

Steps, following the curated links (steps without a link are placed after those that make their inputs):

1. Methylthioadenosine nucleosidase
Inputs: 5'-methylthioadenosine + H2O
Outputs: 5-methylthioribose + Ade
Location: cytosol
Catalysed by: MiLcomp35613_c0_seq1, methylthioadenosine nucleosidase activity (EC 3.2.2.16)
Where:
  5'-methylthioadenosine = 5'-S-methyl-5'-thioadenosine
  5-methylthioribose = S-methyl-5-thio-D-ribose
  Ade = adenine
Next: step 2

2. 5-methylthioribose kinase
Inputs: ATP + 5-methylthioribose
Outputs: ADP + 5-methylthioribose-1-phosphate
Location: cytosol
Catalysed by: Homologues of methylthioribose kinase (LOC_OS04G57410.1), S-methyl-5-thioribose kinase activity (EC 2.7.1.100)
Where:
  5-methylthioribose-1-phosphate = S-methyl-5-thio-alpha-D-ribose 1-phosphate
  Homologues of methylthioribose kinase (LOC_OS04G57410.1) = any of MiLcomp132758_c0_seq1, MiLcomp132758_c0_seq2, MiLcomp111690_c0_seq1
Next: step 3

3. 5-methylthioribose-1-phosphate isomerase
Inputs: 5-methylthioribose-1-phosphate
Outputs: 5-methylthioribulose-1-phosphate
Location: cytosol
Catalysed by: MiLcomp130709_c0_seq1, S-methyl-5-thioribose-1-phosphate isomerase activity (EC 5.3.1.23)
Where:
  5-methylthioribulose-1-phosphate = S-methyl-5-thio-D-ribulose 1-phosphate

4. Methionine adenosyltransferase
Inputs: L-Met + ATP + H2O
Outputs: AdoMet + Pi + PPi
Location: cytosol
Catalysed by: Homologues of S-adenosylmethionine synthetase (LOC_OS05G04510.1), methionine adenosyltransferase activity (EC 2.5.1.6)
Where:
  L-Met = L-methionine zwitterion
  AdoMet = S-adenosyl-L-methionine zwitterion
  Homologues of S-adenosylmethionine synthetase (LOC_OS05G04510.1) = any of MiLcomp140594_c1_seq12, MiLcomp140594_c1_seq8, MiLcomp140594_c1_seq7, MiLcomp140594_c1_seq1, MiLcomp140594_c1_seq13, MiLcomp140594_c1_seq15, MiLcomp140594_c1_seq2, MiLcomp140594_c1_seq5, MiLcomp140594_c1_seq3, MiLcomp140594_c1_seq11, MiLcomp140594_c1_seq16, MiLcomp140594_c1_seq6, MiLcomp140594_c1_seq10, MiLcomp140594_c1_seq4, MiLcomp140594_c1_seq14, MiLcomp140594_c1_seq9
Follows, from another pathway: 5-methyltetrahydropteroyltriglutamate--homocysteine S-methyltransferase (in S-adenosyl-L-methionine cycle)

Members (21): MiLcomp111690_c0_seq1, MiLcomp130709_c0_seq1, MiLcomp132758_c0_seq1, MiLcomp132758_c0_seq2, MiLcomp140594_c1_seq1, MiLcomp140594_c1_seq10, MiLcomp140594_c1_seq11, MiLcomp140594_c1_seq12, MiLcomp140594_c1_seq13, MiLcomp140594_c1_seq14, MiLcomp140594_c1_seq15, MiLcomp140594_c1_seq16, MiLcomp140594_c1_seq2, MiLcomp140594_c1_seq3, MiLcomp140594_c1_seq4, MiLcomp140594_c1_seq5, MiLcomp140594_c1_seq6, MiLcomp140594_c1_seq7, MiLcomp140594_c1_seq8, MiLcomp140594_c1_seq9, MiLcomp35613_c0_seq1